# Non-homologous end-joining - Empedobacter haloabium
KEGG pathway ehb03450
Organism: Empedobacter haloabium (Prokaryotes > Bacteria > Betaproteobacteria > unclassified Telluria group)
Genes are placed on KEGG's reference pathway by orthology. The organism may not use every step.
Class: Genetic Information Processing > Replication and repair

[Genes]
  E7V67_010630: Ku protein [K10979]
  ligD (E7V67_010625): DNA ligase D [K01971; EC 6.5.1.1]
